L-histidine biosynthesis in Cellulomonas flavigena DSM 20109

Class: Amino-acid biosynthesis. Proteins placed by automatic annotation (unreviewed entries).

Sub-pathway: L-histidine from 5-phospho-alpha-D-ribose 1-diphosphate
Step 1 of 9: ATP phosphoribosyltransferase (EC 2.4.2.17). Genes: hisG (Cfla_1863, D5UEV0)
  1-(5-phospho-beta-D-ribosyl)-ATP + diphosphate = 5-phospho-alpha-D-ribose 1-diphosphate + ATP [RHEA:18473]
Step 2 of 9: phosphoribosyl-ATP diphosphatase (EC 3.6.1.31). Genes: hisE (Cfla_1862, D5UEU9)
  1-(5-phospho-beta-D-ribosyl)-ATP + H2O = 1-(5-phospho-beta-D-ribosyl)-5'-AMP + diphosphate + H(+) [RHEA:22828]
Step 3 of 9: phosphoribosyl-AMP cyclohydrolase (EC 3.5.4.19); phosphoribosyl-ATP diphosphatase (EC 3.6.1.31). Genes: hisI (Cfla_1993, D5UF91)
  1-(5-phospho-beta-D-ribosyl)-5'-AMP + H2O = 1-(5-phospho-beta-D-ribosyl)-5-[(5-phospho-beta-D-ribosylamino)methylideneamino]imidazole-4-carboxamide [RHEA:20049]
  1-(5-phospho-beta-D-ribosyl)-ATP + H2O = 1-(5-phospho-beta-D-ribosyl)-5'-AMP + diphosphate + H(+) [RHEA:22828]
Step 4 of 9: 1-(5-phosphoribosyl)-5-[(5-phosphoribosylamino)methylideneamino]imidazole-4-carboxamide isomerase (EC 5.3.1.16). Genes: hisA (Cfla_1617, D5UDV7)
  1-(5-phospho-beta-D-ribosyl)-5-[(5-phospho-beta-D-ribosylamino)methylideneamino]imidazole-4-carboxamide = 5-[(5-phospho-1-deoxy-D-ribulos-1-ylimino)methylamino]-1-(5-phospho-beta-D-ribosyl)imidazole-4-carboxamide [RHEA:15469]
Step 5 of 9: imidazole glycerol-phosphate synthase (EC 4.3.2.10). Genes: hisF (Cfla_1997, D5UF95)
  5-[(5-phospho-1-deoxy-D-ribulos-1-ylimino)methylamino]-1-(5-phospho-beta-D-ribosyl)imidazole-4-carboxamide + L-glutamine = D-erythro-1-(imidazol-4-yl)glycerol 3-phosphate + 5-amino-1-(5-phospho-beta-D-ribosyl)imidazole-4-carboxamide + L-glutamate + H(+) [RHEA:24793]
Step 5 of 9: imidazole glycerol-phosphate synthase (EC 4.3.2.10); glutaminase (EC 3.5.1.2). Genes: hisH (Cfla_1616, D5UDV6)
  5-[(5-phospho-1-deoxy-D-ribulos-1-ylimino)methylamino]-1-(5-phospho-beta-D-ribosyl)imidazole-4-carboxamide + L-glutamine = D-erythro-1-(imidazol-4-yl)glycerol 3-phosphate + 5-amino-1-(5-phospho-beta-D-ribosyl)imidazole-4-carboxamide + L-glutamate + H(+) [RHEA:24793]
  L-glutamine + H2O = L-glutamate + NH4(+) [RHEA:15889]
Step 6 of 9: imidazoleglycerol-phosphate dehydratase (EC 4.2.1.19). Genes: hisB (Cfla_1614, D5UDV4)
  D-erythro-1-(imidazol-4-yl)glycerol 3-phosphate = 3-(imidazol-4-yl)-2-oxopropyl phosphate + H2O [RHEA:11040]
Step 7 of 9: histidinol-phosphate transaminase (EC 2.6.1.9). Genes: hisC (Cfla_1613, D5UDV3)
  L-histidinol phosphate + 2-oxoglutarate = 3-(imidazol-4-yl)-2-oxopropyl phosphate + L-glutamate [RHEA:23744]
Step 8 of 9: histidinol-phosphatase (EC 3.1.3.15). Genes: Cfla_1205 (D5UBL2)
  L-histidinol phosphate + H2O = L-histidinol + phosphate [RHEA:14465]
Step 9 of 9: histidinol dehydrogenase (EC 1.1.1.23). Genes: hisD (Cfla_1611, D5UDV1)
  L-histidinol + 2 NAD(+) + H2O = L-histidine + 2 NADH + 3 H(+) [RHEA:20641]
